# Phenylalanine, tyrosine and tryptophan biosynthesis - Nocardia brasiliensis
KEGG pathway nbr00400
Organism: Nocardia brasiliensis (Prokaryotes > Bacteria > Actinomycetota > Nocardia)
Genes are placed on KEGG's reference pathway by orthology. The organism may not use every step.
Class: Metabolism > Amino acid metabolism

## Shikimate pathway, phosphoenolpyruvate + erythrose-4P => chorismate (module M00022, partly present)
Step 1: Phosphoenolpyruvate + D-Erythrose 4-phosphate => 2-Dehydro-3-deoxy-D-arabino-heptonate 7-phosphate. Phosphoenolpyruvate + D-Erythrose 4-phosphate + H2O <=> 2-Dehydro-3-deoxy-D-arabino-heptonate 7-phosphate + Orthophosphate (R01826, EC 2.5.1.54). Catalysed by 3-deoxy-7-phosphoheptulonate synthase: O3I_003510, O3I_007900, O3I_011520, O3I_033225.
Step 2: 2-Dehydro-3-deoxy-D-arabino-heptonate 7-phosphate => 3-Dehydroquinate. 2-Dehydro-3-deoxy-D-arabino-heptonate 7-phosphate <=> 3-Dehydroquinate + Orthophosphate (R03083, EC 4.2.3.4). Catalysed by 3-dehydroquinate synthase: aroB (O3I_028395); shikimate kinase / 3-dehydroquinate synthase: O3I_028390.
Step 3: 3-Dehydroquinate <=> 3-Dehydroshikimate. 3-Dehydroquinate <=> 3-Dehydroshikimate + H2O (R03084, EC 4.2.1.10). Catalysed by 3-dehydroquinate dehydratase II: O3I_040900.
Step 4: 3-Dehydroshikimate <=> Shikimate. Reaction R02413. No gene is listed for this step.
Step 5: Shikimate => Shikimate 3-phosphate. ATP + Shikimate <=> ADP + Shikimate 3-phosphate (R02412, EC 2.7.1.71). Catalysed by shikimate kinase / 3-dehydroquinate synthase: O3I_028390.
Step 6: Shikimate 3-phosphate <=> 5-O-(1-Carboxyvinyl)-3-phosphoshikimate. Phosphoenolpyruvate + Shikimate 3-phosphate <=> Orthophosphate + 5-O-(1-Carboxyvinyl)-3-phosphoshikimate (R03460, EC 2.5.1.19). Catalysed by 3-phosphoshikimate 1-carboxyvinyltransferase: O3I_034985.
Step 7: 5-O-(1-Carboxyvinyl)-3-phosphoshikimate => Chorismate. 5-O-(1-Carboxyvinyl)-3-phosphoshikimate <=> Chorismate + Orthophosphate (R01714, EC 4.2.3.5). Catalysed by chorismate synthase: O3I_028385.

## Phenylalanine biosynthesis, chorismate => phenylpyruvate => phenylalanine (module M00024, partly present)
Step 1: Chorismate <=> Prephenate (R01715, EC 5.4.99.5). Catalysed by chorismate mutase: O3I_000260, O3I_037710.
Step 2: Prephenate => Phenylpyruvate. Prephenate <=> Phenylpyruvate + H2O + CO2 (R01373, EC 4.2.1.51, 4.2.1.91). Catalysed by cyclohexadienyl dehydratase: O3I_027885; prephenate dehydratase: O3I_000465.
Step 3: Phenylpyruvate <=> L-Phenylalanine. L-Phenylalanine + 2-Oxoglutarate <=> Phenylpyruvate + L-Glutamate (R00694, EC 2.6.1.1, 2.6.1.9). Catalysed by aspartate aminotransferase: O3I_023645, O3I_034065; histidinol-phosphate aminotransferase: O3I_000975, O3I_011000, O3I_012320, O3I_017180, O3I_023635, O3I_023665, O3I_023875, O3I_041050.

## Tyrosine biosynthesis, chorismate => HPP => tyrosine (module M00025, partly present)
Step 1: Chorismate <=> Prephenate. Reaction R01715 (O3I_000260, O3I_037710), as in step 1 of module M00024.
Step 2: Prephenate <=> 3-(4-Hydroxyphenyl)pyruvate. Prephenate + NAD+ <=> 3-(4-Hydroxyphenyl)pyruvate + CO2 + NADH + H+ (R01728, EC 1.3.1.12). Catalysed by prephenate dehydrogenase: O3I_001060.
Step 3: 3-(4-Hydroxyphenyl)pyruvate <=> L-Tyrosine. L-Tyrosine + 2-Oxoglutarate <=> 3-(4-Hydroxyphenyl)pyruvate + L-Glutamate (R00734, EC 2.6.1.1, 2.6.1.9). Catalysed by aspartate aminotransferase: O3I_023645, O3I_034065; histidinol-phosphate aminotransferase: O3I_000975, O3I_011000, O3I_012320, O3I_017180, O3I_023635, O3I_023665, O3I_023875, O3I_041050.

## Further reactions
- Chorismate => Anthranilate. Chorismate + Ammonia <=> Anthranilate + Pyruvate + H2O (R00985, EC 4.1.3.27). Catalysed by anthranilate synthase component I: O3I_012400, O3I_036775.
- Chorismate => Anthranilate. Chorismate + L-Glutamine <=> Anthranilate + Pyruvate + L-Glutamate (R00986, EC 4.1.3.27). Catalysed by anthranilate synthase component I: O3I_012400, O3I_036775.
- Anthranilate <=> N-(5-Phospho-D-ribosyl)anthranilate. N-(5-Phospho-D-ribosyl)anthranilate + Diphosphate <=> Anthranilate + 5-Phospho-alpha-D-ribose 1-diphosphate (R01073, EC 2.4.2.18). Catalysed by anthranilate phosphoribosyltransferase: trpD (O3I_011485).
- 1-(2-Carboxyphenylamino)-1-deoxy-D-ribulose 5-phosphate <=> Indoleglycerol phosphate. 1-(2-Carboxyphenylamino)-1-deoxy-D-ribulose 5-phosphate <=> Indoleglycerol phosphate + CO2 + H2O (R03508, EC 4.1.1.48). Catalysed by indole-3-glycerol phosphate synthase: trpC (O3I_012410).
- Indoleglycerol phosphate <=> L-Tryptophan. L-Serine + Indoleglycerol phosphate <=> L-Tryptophan + D-Glyceraldehyde 3-phosphate + H2O (R02722, EC 4.2.1.20). Catalysed by tryptophan synthase alpha chain: trpA (O3I_012420); tryptophan synthase beta chain: O3I_012415.
- L-Arogenate => L-Phenylalanine. L-Arogenate <=> L-Phenylalanine + H2O + CO2 (R00691, EC 4.2.1.51, 4.2.1.91). Catalysed by cyclohexadienyl dehydratase: O3I_027885; prephenate dehydratase: O3I_000465.
- Indoleglycerol phosphate <=> Indole. Indoleglycerol phosphate <=> Indole + D-Glyceraldehyde 3-phosphate (R02340, EC 4.2.1.20). Catalysed by tryptophan synthase alpha chain: trpA; tryptophan synthase beta chain: O3I_012415.
- Indole => L-Tryptophan. L-Serine + Indole <=> L-Tryptophan + H2O (R00674, EC 4.2.1.20). Catalysed by tryptophan synthase alpha chain: trpA; tryptophan synthase beta chain: O3I_012415.
- L-Phenylalanine => L-Tyrosine. Tetrahydrobiopterin + L-Phenylalanine + Oxygen <=> Dihydrobiopterin + L-Tyrosine + H2O (R01795, EC 1.14.16.1). Catalysed by phenylalanine-4-hydroxylase: phhA (O3I_005335).

## Other genes on the map
- O3I_012345: phosphoribosyl isomerase
